AMP biosynthesis via de novo pathway in Actinoplanes octamycinicus

Class: Purine metabolism. Proteins placed by automatic annotation (unreviewed entries).

Sub-pathway: AMP from IMP
Step 1 of 2: adenylosuccinate synthase (EC 6.3.4.4). Genes: purA (BJY16_009193, A0A7W7H865), purA (BJY16_001701, A0A7W7M5X8)
  IMP + L-aspartate + GTP = N(6)-(1,2-dicarboxyethyl)-AMP + GDP + phosphate + 2 H(+) [RHEA:15753]
Step 2 of 2: adenylosuccinate lyase (EC 4.3.2.2). Genes: BJY16_001706 (A0A7W7GU58)
  N(6)-(1,2-dicarboxyethyl)-AMP = fumarate + AMP [RHEA:16853]
  (2S)-2-[5-amino-1-(5-phospho-beta-D-ribosyl)imidazole-4-carboxamido]succinate = 5-amino-1-(5-phospho-beta-D-ribosyl)imidazole-4-carboxamide + fumarate [RHEA:23920]
